KBase model GCF_000153405.2: Glycerolipid metabolism
Organism: Psychromonas sp. CNPT3
4 reactions and 5 genes.
The model file names no subsystems; reactions are grouped by the subsystem or pathway that their identifiers have in BiGG, VMH, KEGG or MetaCyc, so a group may be only a fragment of its pathway.

- NAD + Glycerol ⇌ NADH + H+ + Glycerone in the cytosol. glycerol:NAD+ 2-oxidoreductase (EC 1.1.1.6), encoded by PCNPT3_RS12840. KEGG R01034.
- ATP + Glycerone ⇌ ADP + H+ + Glycerone-phosphate in the cytosol. ATP:glycerone phosphotransferase (EC 2.7.1.29), encoded by PCNPT3_RS12830. KEGG R01011.
- NAD + Glycerol ⇌ NADH + H+ + D-Glyceraldehyde in the cytosol. Glycerol:NAD+ oxidoreductase (EC 1.1.1.-, 1.1.1.1, 1.1.1.21), encoded by PCNPT3_RS02070 and PCNPT3_RS04335. KEGG R01036.
- H2O + NAD + D-Glyceraldehyde → NADH + 2 H+ + Glycerate in the cytosol. D-Glyceraldehyde:NAD+ oxidoreductase (EC 1.2.1.3), encoded by PCNPT3_RS06860. KEGG R01752.

Genes: PCNPT3_RS12840, PCNPT3_RS02070, PCNPT3_RS04335, PCNPT3_RS12830, PCNPT3_RS06860